alpha-Linolenic acid metabolism in unclassified Prevotella (metagenomic species pangenome msp_0549)
Subsystem of Gut microbiome atlas model msp_0549, a genome-scale metabolic model of unclassified Prevotella (metagenomic species pangenome msp_0549). It holds 6 reactions.
The model file names no subsystems; reactions are grouped by the subsystem or pathway that their identifiers have in BiGG, VMH, KEGG or MetaCyc, so a group may be only a fragment of its pathway.

1. rxn07678, EC 1.3.3.6
   FADH2 + trans-2-Enoyl-OPC8-CoA => FAD + OPC8-CoA  (cytosol)

2. rxn07679, EC 4.2.1.17, 4.2.1.74
   H2O + trans-2-Enoyl-OPC8-CoA => 3-Hydroxy-OPC8-CoA  (cytosol)

3. rxn07682, EC 1.3.3.6
   FADH2 + trans-2-Enoyl-OPC6-CoA => FAD + OPC6-CoA  (cytosol)

4. rxn07683, EC 4.2.1.17, 4.2.1.74
   H2O + trans-2-Enoyl-OPC6-CoA => 3-Hydroxy-OPC6-CoA  (cytosol)

5. rxn07686, EC 1.3.3.6
   FADH2 + trans-2-Enoyl-OPC4-CoA => FAD + OPC4-CoA  (cytosol)

6. rxn07687, EC 4.2.1.17, 4.2.1.74
   H2O + trans-2-Enoyl-OPC4-CoA => 3-Hydroxy-OPC4-CoA  (cytosol)